Protein lipoylation via endogenous pathway in Sinorhizobium fredii NGR234

Class: Protein modification. Proteins placed by automatic annotation (unreviewed entries).

Sub-pathway: protein N(6)-(lipoyl)lysine from octanoyl-[acyl-carrier-protein]
Step 1 of 2: lipoyl(octanoyl) transferase (EC 2.3.1.181). Genes: lipB (NGR_c12320, C3MB21)
  octanoyl-[ACP] + L-lysyl-[protein] = N(6)-octanoyl-L-lysyl-[protein] + holo-[ACP] + H(+) [RHEA:17665]
Step 2 of 2: lipoyl synthase (EC 2.8.1.8). Genes: lipA1 (NGR_b19510, C3KLW2), lipA2 (NGR_c12900, C3MBK9)
  [[Fe-S] cluster scaffold protein carrying a second [4Fe-4S](2+) cluster] + N(6)-octanoyl-L-lysyl-[protein] + 2 oxidized [2Fe-2S]-[ferredoxin] + 2 S-adenosyl-L-methionine + 4 H(+) = [[Fe-S] cluster scaffold protein] + N(6)-[(R)-dihydrolipoyl]-L-lysyl-[protein] + 4 Fe(3+) + 2 hydrogen sulfide + 2 5'-deoxyadenosine + 2 L-methionine + 2 reduced [2Fe-2S]-[ferredoxin] [RHEA:16585]
